# Glycerophospholipid metabolism - Paraburkholderia kirstenboschensis
KEGG pathway pkf00564
Organism: Paraburkholderia kirstenboschensis (Prokaryotes > Bacteria > Betaproteobacteria > Paraburkholderia)
Derived from the reference map by orthology, which does not show that the pathway is active here.
Class: Metabolism > Lipid metabolism

[Phosphatidylcholine (PC) biosynthesis, PE => PC (module M00091, complete in this genome)]
1) Phosphatidylethanolamine => Phosphatidyl-N-methylethanolamine. S-Adenosyl-L-methionine + Phosphatidylethanolamine <=> S-Adenosyl-L-homocysteine + Phosphatidyl-N-methylethanolamine (R02056, EC 2.1.1.17). Catalysed by phosphatidylethanolamine/phosphatidyl-N-methylethanolamine N-methyltransferase: RW095_03150.
2) Phosphatidyl-N-methylethanolamine => Phosphatidyl-N-dimethylethanolamine. S-Adenosyl-L-methionine + Phosphatidyl-N-methylethanolamine <=> S-Adenosyl-L-homocysteine + Phosphatidyl-N-dimethylethanolamine (R03424, EC 2.1.1.71). Catalysed by phosphatidylethanolamine/phosphatidyl-N-methylethanolamine N-methyltransferase: RW095_03150.
3) Phosphatidyl-N-dimethylethanolamine => Phosphatidylcholine. S-Adenosyl-L-methionine + Phosphatidyl-N-dimethylethanolamine <=> S-Adenosyl-L-homocysteine + Phosphatidylcholine (R01320, EC 2.1.1.71). Catalysed by phosphatidylethanolamine/phosphatidyl-N-methylethanolamine N-methyltransferase: RW095_03150.

[Phosphatidylethanolamine (PE) biosynthesis, PA => PS => PE (module M00093, complete in this genome)]
1) Phosphatidate => CDP-diacylglycerol. CTP + Phosphatidate <=> Diphosphate + CDP-diacylglycerol (R01799, EC 2.7.7.41). Catalysed by phosphatidate cytidylyltransferase: RW095_25950.
2) CDP-diacylglycerol => Phosphatidylserine. CDP-diacylglycerol + L-Serine <=> CMP + Phosphatidylserine (R01800, EC 2.7.8.8). Catalysed by CDP-diacylglycerol---serine O-phosphatidyltransferase: pssA (RW095_40820).
3) Phosphatidylserine => Phosphatidylethanolamine. Phosphatidylserine <=> Phosphatidylethanolamine + CO2 (R02055, EC 4.1.1.65). Catalysed by phosphatidylserine decarboxylase: RW095_40815, RW095_10620.

[Further reactions]
Phosphatidylcholine => Phosphatidate. Phosphatidylcholine + H2O <=> Phosphatidate + Choline (R01310, EC 3.1.4.4). Catalysed by phospholipase D1/2: RW095_21525.
1,2-Diacyl-sn-glycerol => Phosphatidate. ATP + 1,2-Diacyl-sn-glycerol <=> ADP + Phosphatidate (R02240, EC 2.7.1.107). Catalysed by diacylglycerol kinase (ATP): RW095_40760.
Phosphatidylcholine => Choline phosphate + 1,2-Diacyl-sn-glycerol. Phosphatidylcholine + H2O <=> 1,2-Diacyl-sn-glycerol + Choline phosphate (R01312, EC 3.1.4.3). Catalysed by phospholipase C: RW095_14445, RW095_18440, RW095_19535, RW095_19540, RW095_22560, RW095_01285, RW095_01705, RW095_03125, RW095_06525, RW095_06910, RW095_24710, RW095_13160, RW095_13805.
sn-Glycero-3-phosphocholine => sn-Glycerol 3-phosphate + Choline. sn-Glycero-3-phosphocholine + H2O <=> Choline + sn-Glycerol 3-phosphate (R01030, EC 3.1.4.46). Catalysed by glycerophosphoryl diester phosphodiesterase: ugpQ (RW095_36410).
sn-Glycerol 3-phosphate <=> Glycerone phosphate. sn-Glycerol 3-phosphate + NAD+ <=> Glycerone phosphate + NADH + H+ (R00842, EC 1.1.1.94). Catalysed by glycerol-3-phosphate dehydrogenase (NAD(P)+): RW095_36685.
1-Acyl-sn-glycerol 3-phosphate => Phosphatidate. Phosphatidate + CoA <=> 1-Acyl-sn-glycerol 3-phosphate + Acyl-CoA (R02241, EC 2.3.1.51). Catalysed by 1-acyl-sn-glycerol-3-phosphate acyltransferase: RW095_14370, RW095_37350, RW095_38880.
sn-Glycerol 3-phosphate <=> Glycerone phosphate. sn-Glycerol 3-phosphate + NADP+ <=> Glycerone phosphate + NADPH + H+ (R00844, EC 1.1.1.94). Catalysed by glycerol-3-phosphate dehydrogenase (NAD(P)+): RW095_36685.
sn-Glycerol 3-phosphate <=> Glycerone phosphate. sn-Glycerol 3-phosphate + FAD <=> Glycerone phosphate + FADH2 (R00848, EC 1.1.5.3). Catalysed by glycerol-3-phosphate dehydrogenase: glpD (RW095_32245).
sn-Glycerol 3-phosphate => 1-Acyl-sn-glycerol 3-phosphate. Acyl phosphate + sn-Glycerol 3-phosphate <=> 1-Acyl-sn-glycerol 3-phosphate + Orthophosphate (R12241, EC 2.3.1.275). Catalysed by acyl phosphate:glycerol-3-phosphate acyltransferase: plsY (RW095_31630).
Phosphatidylethanolamine => Phosphatidate. Phosphatidylethanolamine + H2O <=> Ethanolamine + Phosphatidate (R02051, EC 3.1.4.4). Catalysed by phospholipase D1/2: RW095_21525.
Phosphatidylethanolamine => Ethanolamine phosphate + 1,2-Diacyl-sn-glycerol. Phosphatidylethanolamine + H2O <=> 1,2-Diacyl-sn-glycerol + Ethanolamine phosphate (R02052, EC 3.1.4.3). Catalysed by phospholipase C: RW095_14445, RW095_18440, RW095_19535, RW095_19540, RW095_22560, RW095_01285, RW095_01705, RW095_03125, RW095_06525, RW095_06910, RW095_24710, RW095_13160, RW095_13805.
Ethanolamine <=> Acetaldehyde. Ethanolamine <=> Acetaldehyde + Ammonia (R00749, EC 4.3.1.7). Catalysed by ethanolamine ammonia-lyase large subunit: RW095_35275; ethanolamine ammonia-lyase small subunit: eutC (RW095_35280).
sn-Glycero-3-phosphoethanolamine => Ethanolamine + sn-Glycerol 3-phosphate. sn-Glycero-3-phosphoethanolamine + H2O <=> Ethanolamine + sn-Glycerol 3-phosphate (R01470, EC 3.1.4.46). Catalysed by glycerophosphoryl diester phosphodiesterase: ugpQ.
CDP-diacylglycerol => Phosphatidate. CDP-diacylglycerol + H2O <=> CMP + Phosphatidate (R01797, EC 3.6.1.26). Catalysed by CDP-diacylglycerol pyrophosphatase: RW095_19155.
CDP-diacylglycerol => Phosphatidylglycerophosphate. CDP-diacylglycerol + sn-Glycerol 3-phosphate <=> CMP + Phosphatidylglycerophosphate (R01801, EC 2.7.8.5). Catalysed by CDP-diacylglycerol---glycerol-3-phosphate 3-phosphatidyltransferase: pgsA (RW095_23895).
Phosphatidylglycerophosphate => Phosphatidylglycerol. Phosphatidylglycerophosphate + H2O <=> Phosphatidylglycerol + Orthophosphate (R02029, EC 3.1.3.27). Catalysed by phosphatidylglycerophosphatase A: RW095_32630.
Phosphatidylglycerol => 1,2-Diacyl-sn-glycerol + 1,2-Diacyl-sn-glycerol. Phosphatidylglycerol + H2O <=> 1,2-Diacyl-sn-glycerol + sn-Glycerol 3-phosphate (R02027, EC 3.1.4.3). Catalysed by phospholipase C: RW095_14445, RW095_18440, RW095_19535, RW095_19540, RW095_22560, RW095_01285, RW095_01705, RW095_03125, RW095_06525, RW095_06910, RW095_24710, RW095_13160, RW095_13805.
CDP-diacylglycerol + Phosphatidylglycerol => Cardiolipin. Phosphatidylglycerol + CDP-diacylglycerol <=> Cardiolipin + CMP (R02030, EC 2.7.8.41). Catalysed by cardiolipin synthase (CMP-forming): pgsA.
Phosphatidylglycerol => Cardiolipin. 2 Phosphatidylglycerol <=> Cardiolipin + Glycerol (R07390, EC 2.7.8.-). Catalysed by cardiolipin synthase A/B: cls (RW095_16745), cls (RW095_25855), clsB (RW095_37235).
Phosphatidylglycerol => Cardiolipin. Phosphatidylglycerol + Phosphatidylethanolamine <=> Cardiolipin + Ethanolamine (R11062, EC 2.7.8.-). Catalysed by cardiolipin synthase C: RW095_23605, RW095_39830.

[Modules complete in this genome]
Phosphatidylcholine (PC) biosynthesis, PE => PC (M00091)
Phosphatidylethanolamine (PE) biosynthesis, PA => PS => PE (M00093)
